Pathway: Ubiquinone and other terpenoid-quinone biosynthesis - Proteus mirabilis BB2000
KEGG pathway pmib00130
Organism: Proteus mirabilis BB2000 (Prokaryotes > Bacteria > Enterobacteria > Proteus)
Derived from the reference map by orthology, which does not show that the pathway is active here.
Class: Metabolism > Metabolism of cofactors and vitamins

[Menaquinone biosynthesis, chorismate (+ polyprenyl-PP) => menaquinol (module M00116, complete in this genome)]
1) Chorismate <=> Isochorismate (R01717, EC 5.4.4.2). Catalysed by menaquinone-specific isochorismate synthase: menF (BB2000_1854).
2) Isochorismate => 2-Succinyl-5-enolpyruvyl-6-hydroxy-3-cyclohexene-1-carboxylate. Isochorismate + 2-Oxoglutarate <=> 2-Succinyl-5-enolpyruvyl-6-hydroxy-3-cyclohexene-1-carboxylate + CO2 (R08165, EC 2.2.1.9). Catalysed by 2-succinyl-5-enolpyruvyl-6-hydroxy-3-cyclohexene-1-carboxylate synthase: menD (BB2000_1853).
3) 2-Succinyl-5-enolpyruvyl-6-hydroxy-3-cyclohexene-1-carboxylate => (1R,6R)-6-Hydroxy-2-succinylcyclohexa-2,4-diene-1-carboxylate. 2-Succinyl-5-enolpyruvyl-6-hydroxy-3-cyclohexene-1-carboxylate <=> (1R,6R)-6-Hydroxy-2-succinylcyclohexa-2,4-diene-1-carboxylate + Pyruvate (R08166, EC 4.2.99.20). Catalysed by 2-succinyl-6-hydroxy-2,4-cyclohexadiene-1-carboxylate synthase: yfbB (BB2000_1852).
4) (1R,6R)-6-Hydroxy-2-succinylcyclohexa-2,4-diene-1-carboxylate => 2-Succinylbenzoate. 2-Succinylbenzoate + H2O <=> (1R,6R)-6-Hydroxy-2-succinylcyclohexa-2,4-diene-1-carboxylate (R04031, EC 4.2.1.113). Catalysed by o-succinylbenzoate synthase: menC (BB2000_1850).
5) 2-Succinylbenzoate => 2-Succinylbenzoyl-CoA. ATP + 2-Succinylbenzoate + CoA <=> AMP + Diphosphate + 2-Succinylbenzoyl-CoA (R04030, EC 6.2.1.26). Catalysed by o-succinylbenzoate---CoA ligase: menE (BB2000_1849).
6) 2-Succinylbenzoyl-CoA <=> 1,4-Dihydroxy-2-naphthoyl-CoA. 2-Succinylbenzoyl-CoA <=> 1,4-Dihydroxy-2-naphthoyl-CoA + H2O (R07263, EC 4.1.3.36). Catalysed by naphthoate synthase: menB (BB2000_1851).
7) 1,4-Dihydroxy-2-naphthoyl-CoA => 1,4-Dihydroxy-2-naphthoate. 1,4-Dihydroxy-2-naphthoyl-CoA + H2O <=> 1,4-Dihydroxy-2-naphthoate + CoA (R07262, EC 3.1.2.28). Catalysed by 1,4-dihydroxy-2-naphthoyl-CoA hydrolase: BB2000_1446.
8) 1,4-Dihydroxy-2-naphthoate + all-trans-Polyprenyl diphosphate => Demethylmenaquinol. all-trans-Polyprenyl diphosphate + 1,4-Dihydroxy-2-naphthoate <=> Demethylmenaquinol + Diphosphate + CO2 (R10757, EC 2.5.1.74). Catalysed by 1,4-dihydroxy-2-naphthoate polyprenyltransferase: menA (BB2000_3233).
9) Demethylmenaquinol => Menaquinol. Demethylmenaquinol + S-Adenosyl-L-methionine <=> Menaquinol + S-Adenosyl-L-homocysteine (R09736, EC 2.1.1.163). Catalysed by demethylmenaquinone methyltransferase / 2-methoxy-6-polyprenyl-1,4-benzoquinol methylase: ubiE (BB2000_3541).

[Ubiquinone biosynthesis, prokaryotes, chorismate (+ polyprenyl-PP) => ubiquinol (module M00117, complete in this genome)]
1) Chorismate <=> 4-Hydroxybenzoate. 4-Hydroxybenzoate + Pyruvate <=> Chorismate (R01302, EC 4.1.3.40). Catalysed by chorismate lyase: ubiC (BB2000_2758).
2) 4-Hydroxybenzoate + all-trans-Polyprenyl diphosphate => 4-Hydroxy-3-polyprenylbenzoate. all-trans-Polyprenyl diphosphate + 4-Hydroxybenzoate <=> 4-Hydroxy-3-polyprenylbenzoate + Diphosphate (R05000, EC 2.5.1.39). Catalysed by 4-hydroxybenzoate polyprenyltransferase: ubiA (BB2000_2757).
3) 4-Hydroxy-3-polyprenylbenzoate => 2-Polyprenylphenol. 2-Polyprenylphenol + CO2 <=> 4-Hydroxy-3-polyprenylbenzoate (R04985, EC 4.1.1.98). Catalysed by 4-hydroxy-3-polyprenylbenzoate decarboxylase: ubiD (BB2000_3549); flavin prenyltransferase: ubiX (BB2000_1889).
4) 2-Polyprenylphenol => 2-Polyprenyl-6-hydroxyphenol. 2-Polyprenylphenol + NADPH + H+ + Oxygen <=> 2-Polyprenyl-6-hydroxyphenol + NADP+ + H2O (R08768, EC 1.14.13.240). Catalysed by 2-polyprenylphenol 6-hydroxylase: BB2000_2094.
5) 2-Polyprenyl-6-hydroxyphenol => 2-Polyprenyl-6-methoxyphenol. 2-Polyprenyl-6-hydroxyphenol + S-Adenosyl-L-methionine <=> 2-Polyprenyl-6-methoxyphenol + S-Adenosyl-L-homocysteine (R08769, EC 2.1.1.222). Catalysed by 2-polyprenyl-6-hydroxyphenyl methylase / 3-demethylubiquinone-9 3-methyltransferase: ubiG (BB2000_1840).
6) 2-Polyprenyl-6-methoxyphenol => 2-Methoxy-6-all-trans-polyprenyl-1,4-benzoquinol. 2-Polyprenyl-6-methoxyphenol + Oxygen <=> 2-Methoxy-6-all-trans-polyprenyl-1,4-benzoquinol + H2O (R12658, EC 1.14.13.-). Catalysed by 2-octaprenyl-6-methoxyphenol hydroxylase: ubiH (BB2000_2095).
7) 2-Methoxy-6-all-trans-polyprenyl-1,4-benzoquinol => 5-Methoxy-2-methyl-3-(all-trans-polyprenyl)benzene-1,4-diol. S-Adenosyl-L-methionine + 2-Methoxy-6-all-trans-polyprenyl-1,4-benzoquinol <=> S-Adenosyl-L-homocysteine + 5-Methoxy-2-methyl-3-(all-trans-polyprenyl)benzene-1,4-diol (R09737, EC 2.1.1.201). Catalysed by demethylmenaquinone methyltransferase / 2-methoxy-6-polyprenyl-1,4-benzoquinol methylase: ubiE.
8) 5-Methoxy-2-methyl-3-(all-trans-polyprenyl)benzene-1,4-diol => 3-Demethylubiquinol. 5-Methoxy-2-methyl-3-(all-trans-polyprenyl)benzene-1,4-diol + Reduced acceptor + Oxygen <=> 3-Demethylubiquinol + Acceptor + H2O (R12067, EC 1.14.99.60). Catalysed by 3-demethoxyubiquinol 3-hydroxylase: ubiF (BB2000_0594).
9) 3-Demethylubiquinol => Ubiquinol. S-Adenosyl-L-methionine + 3-Demethylubiquinol <=> S-Adenosyl-L-homocysteine + Ubiquinol (R12657, EC 2.1.1.64). Catalysed by 2-polyprenyl-6-hydroxyphenyl methylase / 3-demethylubiquinone-9 3-methyltransferase: ubiG.

[Further reactions]
Phylloquinone => Phylloquinol. Phylloquinone + NADH + H+ <=> Phylloquinol + NAD+ (R03816, EC 1.6.5.2). Catalysed by NAD(P)H dehydrogenase (quinone): BB2000_1018.
Links 2-Polyprenyl-3-methyl-6-methoxy-1,4-benzoquinone and 2-Polyprenyl-3-methyl-5-hydroxy-6-methoxy-1,4-benzoquinone. 2-Polyprenyl-3-methyl-6-methoxy-1,4-benzoquinone + Reduced acceptor + Oxygen <=> 2-Polyprenyl-3-methyl-5-hydroxy-6-methoxy-1,4-benzoquinone + Acceptor + H2O (R08775, EC 1.14.13.-). Catalysed by 3-demethoxyubiquinol 3-hydroxylase: ubiF.
Menaquinone => Menaquinol. Menaquinone + H+ + NADH <=> Menaquinol + NAD+ (R02964, EC 1.6.5.2). Catalysed by NAD(P)H dehydrogenase (quinone): BB2000_1018.
2-Polyprenyl-6-methoxyphenol + Oxygen <=> 2-Polyprenyl-6-methoxy-1,4-benzoquinone + H2O (R08773, EC 1.14.13.-). Catalysed by 2-octaprenyl-6-methoxyphenol hydroxylase: ubiH.
2-Polyprenyl-6-methoxy-1,4-benzoquinone + S-Adenosyl-L-methionine <=> 2-Polyprenyl-3-methyl-6-methoxy-1,4-benzoquinone + S-Adenosyl-L-homocysteine (R08774). Catalysed by demethylmenaquinone methyltransferase / 2-methoxy-6-polyprenyl-1,4-benzoquinol methylase: ubiE.

[Modules complete in this genome]
Menaquinone biosynthesis, chorismate (+ polyprenyl-PP) => menaquinol (M00116)
Ubiquinone biosynthesis, prokaryotes, chorismate (+ polyprenyl-PP) => ubiquinol (M00117)
Ubiquinone biosynthesis, O2-independent, prokaryotes, chorismate (+ polyprenyl-PP) => ubiquinol (M00989)
